Organism: Catenovulum sediminis WS1-A, genome GCF_007289895.1 (Gammaproteobacteria); 2 of 5 orthologous groups of one pathway present.

- Apt, Adenine/guanine phosphoribosyltransferases (COG0503; EC 2.4.2.7): FNT16_RS11255 (WP_143871670.1, 182 aa)
- Hpt1, Hypoxanthine phosphoribosyltransferase (COG2236; EC  2.4.2.8;EC 2.4.2.22): FNT16_RS16855 (WP_143872681.1, 149 aa)
Not found in this genome: DeoD (COG0813), XapA (COG0005), HptA (COG0634)

Pathway or system: Purine salvage.
